# Cell cycle organisation > DNA replication > elongation > DNA polymerase delta complex > component POLD1

Organism: Tripterygium wilfordii
Source: MapMan bin assignment (PLAZA 5.0)

Genes assigned to this bin (1):
- TWI31G0245

Identifier: 13.2.3.2.1
Parent bin: Cell cycle organisation > DNA replication > elongation > DNA polymerase delta complex
